A KEGG organism pathway
Organism: Corynebacterium pseudokroppenstedtii (Prokaryotes > Bacteria > Actinomycetota > Corynebacterium)
Derived from the reference map by orthology, which does not show that the pathway is active here.
Only part of this genome's gene assignments is listed here.

[Reaction sequence 1 (genes listed for only part of it)]
1) UDP => dUDP. dUDP + Thioredoxin disulfide + H2O <=> Thioredoxin + UDP (R02018, EC 1.17.4.1). Catalysed by ribonucleoside-diphosphate reductase alpha chain: nrdE (Q0N40_07640); ribonucleoside-diphosphate reductase beta chain: nrdF (Q0N40_00085), nrdF (Q0N40_07630).
2) dUDP <=> dUTP. ATP + dUDP <=> ADP + dUTP (R02331, EC 2.7.4.6). Catalysed by nucleoside-diphosphate kinase: ndk (Q0N40_07100).
3) dUTP => dUMP. dUTP + H2O <=> dUMP + Diphosphate (R02100, EC 3.6.1.23). Catalysed by dUTP diphosphatase: dut (Q0N40_05615), dut (Q0N40_07440).
4) dUMP => dTMP. 5,10-Methylenetetrahydrofolate + dUMP + NADPH + H+ <=> Tetrahydrofolate + dTMP + NADP+ (R06613, EC 2.1.1.148). Catalysed by thymidylate synthase (FAD): thyX (Q0N40_05955).
5) dTMP => dTDP. Reaction R02094.
6) dTDP <=> dTTP. ATP + dTDP <=> ADP + dTTP (R02093, EC 2.7.4.6). Catalysed by nucleoside-diphosphate kinase: ndk.

[Reaction sequence 2]
1) ADP => dADP. dADP + Thioredoxin disulfide + H2O <=> Thioredoxin + ADP (R02017, EC 1.17.4.1). Catalysed by ribonucleoside-diphosphate reductase alpha chain: nrdE; ribonucleoside-diphosphate reductase beta chain: nrdF.
2) dADP => dATP. ATP + dADP <=> ADP + dATP (R01137, EC 2.7.4.6). Catalysed by nucleoside-diphosphate kinase: ndk.
3) New starting compound: GDP => dGDP. dGDP + Thioredoxin disulfide + H2O <=> GDP + Thioredoxin (R02019, EC 1.17.4.1). Catalysed by ribonucleoside-diphosphate reductase alpha chain: nrdE; ribonucleoside-diphosphate reductase beta chain: nrdF.
4) dGDP => dGTP. ATP + dGDP <=> ADP + dGTP (R01857, EC 2.7.4.6). Catalysed by nucleoside-diphosphate kinase: ndk.
5) New starting compound: CDP => dCDP. dCDP + Thioredoxin disulfide + H2O <=> Thioredoxin + CDP (R02024, EC 1.17.4.1). Catalysed by ribonucleoside-diphosphate reductase alpha chain: nrdE; ribonucleoside-diphosphate reductase beta chain: nrdF.
6) dCDP <=> dCTP. ATP + dCDP <=> ADP + dCTP (R02326, EC 2.7.4.6). Catalysed by nucleoside-diphosphate kinase: ndk.
7) New starting compound: UDP => dUDP. Reaction R02018 (nrdE, nrdF), as in step 1 of reaction sequence 1.
8) dUDP <=> dUTP. Reaction R02331 (ndk), as in step 2 of reaction sequence 1.

[Reaction sequence 3 (genes listed for only part of it)]
1) UMP <=> UDP. ATP + UMP <=> ADP + UDP (R00158, EC 2.7.4.22). Catalysed by uridylate kinase: pyrH (Q0N40_06155).
2) UDP <=> UTP. ATP + UDP <=> ADP + UTP (R00156, EC 2.7.4.6). Catalysed by nucleoside-diphosphate kinase: ndk.
3) UTP => CTP. Reaction R00571 or R00573.
4) CTP <=> CDP. ATP + CDP <=> ADP + CTP (R00570, EC 2.7.4.6). Catalysed by nucleoside-diphosphate kinase: ndk.

[Further reactions]
  L-Glutamine => Carbamoyl phosphate. 2 ATP + L-Glutamine + HCO3- + H2O <=> 2 ADP + Orthophosphate + L-Glutamate + Carbamoyl phosphate (R00575, EC 6.3.5.5). Catalysed by carbamoyl-phosphate synthase large subunit: carB (Q0N40_05270); carbamoyl-phosphate synthase small subunit: carA (Q0N40_05275).
  N-Carbamoyl-L-aspartate <=> (S)-Dihydroorotate. (S)-Dihydroorotate + H2O <=> N-Carbamoyl-L-aspartate (R01993, EC 3.5.2.3). Catalysed by dihydroorotase: Q0N40_05280.
  Orotate + 5-Phospho-alpha-D-ribose 1-diphosphate <=> Orotidine 5'-phosphate. Orotidine 5'-phosphate + Diphosphate <=> Orotate + 5-Phospho-alpha-D-ribose 1-diphosphate (R01870, EC 2.4.2.10). Catalysed by orotate phosphoribosyltransferase: pyrE (Q0N40_01480).
  Orotidine 5'-phosphate => UMP. Orotidine 5'-phosphate <=> UMP + CO2 (R00965, EC 4.1.1.23). Catalysed by orotidine-5'-phosphate decarboxylase: pyrF (Q0N40_05265).
  Uracil => UMP. UMP + Diphosphate <=> Uracil + 5-Phospho-alpha-D-ribose 1-diphosphate (R00966, EC 2.4.2.9). Catalysed by uracil phosphoribosyltransferase: upp (Q0N40_08205); pyrimidine operon attenuation protein / uracil phosphoribosyltransferase: pyrR (Q0N40_05290).
  2'-Deoxy-5-hydroxymethylcytidine-5'-diphosphate => 2'-Deoxy-5-hydroxymethylcytidine-5'-triphosphate. 2'-Deoxy-5-hydroxymethylcytidine-5'-diphosphate + ATP <=> 2'-Deoxy-5-hydroxymethylcytidine-5'-triphosphate + ADP (R00139, EC 2.7.4.6). Catalysed by nucleoside-diphosphate kinase: ndk.
  dCTP => dUTP. dCTP + H2O <=> dUTP + Ammonia (R02325, EC 3.5.4.13). Catalysed by dCTP deaminase: dcd (Q0N40_01330).

The pathway described above: Pyrimidine metabolism - Corynebacterium pseudokroppenstedtii
KEGG pathway cpsk00240
Class: Metabolism > Nucleotide metabolism

[Modules complete in this genome]
  Deoxyribonucleotide biosynthesis, ADP/GDP/CDP/UDP => dATP/dGTP/dCTP/dUTP (M00053)
  Pyrimidine deoxyribonucleotide biosynthesis, UDP => dTTP (M00938)
